D-alanine biosynthesis in Parasutterella muris

Class: Amino-acid biosynthesis. Proteins placed by automatic annotation (unreviewed entries).

Sub-pathway: D-alanine from L-alanine
Step 1 of 1: alanine racemase (EC 5.1.1.1). Genes: alr (E5987_05630, A0A6L6YJ20)
  L-alanine = D-alanine [RHEA:20249]
